UDP-N-acetyl-alpha-D-glucosamine biosynthesis in Aythya fuligula

Class: Nucleotide-sugar biosynthesis. Proteins placed by automatic annotation (unreviewed entries).

Sub-pathway: N-acetyl-alpha-D-glucosamine 1-phosphate from alpha-D-glucosamine 6-phosphate (route I)
Step 1 of 2: glucosamine-phosphate N-acetyltransferase (EC 2.3.1.4). Genes: GNPNAT1 (A0A6J3D7S4)
  D-glucosamine 6-phosphate + acetyl-CoA = N-acetyl-D-glucosamine 6-phosphate + CoA + H(+) [RHEA:10292]
Step 2 of 2: phosphoacetylglucosamine mutase (EC 5.4.2.3). Genes: PGM3 (A0A6J3CT80)
  N-acetyl-alpha-D-glucosamine 1-phosphate = N-acetyl-D-glucosamine 6-phosphate [RHEA:23804]

Sub-pathway: alpha-D-glucosamine 6-phosphate from D-fructose 6-phosphate
Step 1 of 1: glutamine--fructose-6-phosphate transaminase (isomerizing) (EC 2.6.1.16). Genes: GFPT2 (A0A6J3DNM7), GFPT1 (A0A6J3ECT3)
  D-fructose 6-phosphate + L-glutamine = D-glucosamine 6-phosphate + L-glutamate [RHEA:13237]
